A KEGG organism pathway
Organism: Flavobacterium covae (Prokaryotes > Bacteria > Bacteroidota > Flavobacterium)
Genes are placed on KEGG's reference pathway by orthology. The organism may not use every step.

[Reaction sequence 1 (genes listed for only part of it)]
1) UDP-N-acetyl-alpha-D-glucosamine => UDP-3-O-(3-hydroxytetradecanoyl)-N-acetylglucosamine. (3R)-3-Hydroxytetradecanoyl-[acyl-carrier protein] + UDP-N-acetyl-alpha-D-glucosamine <=> Acyl-carrier protein + UDP-3-O-(3-hydroxytetradecanoyl)-N-acetylglucosamine (R04567, EC 2.3.1.129). Catalysed by UDP-N-acetylglucosamine acyltransferase: AWN65_07815.
2) UDP-3-O-(3-hydroxytetradecanoyl)-N-acetylglucosamine => UDP-3-O-(3-hydroxytetradecanoyl)-D-glucosamine. UDP-3-O-(3-hydroxytetradecanoyl)-N-acetylglucosamine + H2O <=> UDP-3-O-(3-hydroxytetradecanoyl)-D-glucosamine + Acetate (R04587, EC 3.5.1.108). Catalysed by UDP-3-O-[3-hydroxymyristoyl] N-acetylglucosamine deacetylase / 3-hydroxyacyl-[acyl-carrier-protein] dehydratase: AWN65_07820.
3) UDP-3-O-(3-hydroxytetradecanoyl)-D-glucosamine => UDP-2,3-bis(3-hydroxytetradecanoyl)glucosamine. UDP-3-O-(3-hydroxytetradecanoyl)-D-glucosamine + (3R)-3-Hydroxytetradecanoyl-[acyl-carrier protein] <=> UDP-2,3-bis(3-hydroxytetradecanoyl)glucosamine + Acyl-carrier protein (R04550, EC 2.3.1.191). Catalysed by UDP-3-O-[3-hydroxymyristoyl] glucosamine N-acyltransferase: AWN65_07805, AWN65_07825.
4) UDP-2,3-bis(3-hydroxytetradecanoyl)glucosamine => Lipid X. UDP-2,3-bis(3-hydroxytetradecanoyl)glucosamine + H2O <=> UMP + Lipid X (R04549, EC 3.6.1.54). Catalysed by UDP-2,3-diacylglucosamine hydrolase: AWN65_13230.
5) UDP-2,3-bis(3-hydroxytetradecanoyl)glucosamine + Lipid X => Lipid A disaccharide. UDP-2,3-bis(3-hydroxytetradecanoyl)glucosamine + Lipid X <=> UDP + Lipid A disaccharide (R04606, EC 2.4.1.182). Catalysed by lipid-A-disaccharide synthase: AWN65_11930.
6) Lipid A disaccharide => 2,3,2'3'-Tetrakis(3-hydroxytetradecanoyl)-D-glucosaminyl-1,6-beta-D-glucosamine 1,4'-bisphosphate. ATP + Lipid A disaccharide <=> ADP + 2,3,2'3'-Tetrakis(3-hydroxytetradecanoyl)-D-glucosaminyl-1,6-beta-D-glucosamine 1,4'-bisphosphate (R04657, EC 2.7.1.130). Catalysed by tetraacyldisaccharide 4'-kinase: AWN65_05480.
7) 2,3,2'3'-Tetrakis(3-hydroxytetradecanoyl)-D-glucosaminyl-1,6-beta-D-glucosamine 1,4'-bisphosphate => 3-Deoxy-D-manno-octulosonyl-lipid IV(A). 2,3,2'3'-Tetrakis(3-hydroxytetradecanoyl)-D-glucosaminyl-1,6-beta-D-glucosamine 1,4'-bisphosphate + CMP-3-deoxy-D-manno-octulosonate <=> 3-Deoxy-D-manno-octulosonyl-lipid IV(A) + CMP (R04658, EC 2.4.99.12). Catalysed by 3-deoxy-D-manno-octulosonic-acid transferase: AWN65_02090.
8) 3-Deoxy-D-manno-octulosonyl-lipid IV(A) => KDO2-lipid IVA. 3-Deoxy-D-manno-octulosonyl-lipid IV(A) + CMP-3-deoxy-D-manno-octulosonate <=> KDO2-lipid IVA + CMP (R05074, EC 2.4.99.13). Catalysed by 3-deoxy-D-manno-octulosonic-acid transferase: AWN65_02090.
9) KDO2-lipid IVA => Lauroyl-KDO2-lipid IV(A). Dodecanoyl-[acyl-carrier protein] + KDO2-lipid IVA <=> Lauroyl-KDO2-lipid IV(A) + Acyl-carrier protein (R05146, EC 2.3.1.241). Catalysed by Kdo2-lipid IVA lauroyltransferase/acyltransferase: AWN65_05315.
10) Lauroyl-KDO2-lipid IV(A) => KDO2-lipid A. Reaction R05075. No gene is listed for this step.

[Further reactions]
  Octadecanoyl-[acyl-carrier protein] + H. pylori KDO2-lipid IVA <=> Stearoyl-KDO2-lipid IVA + Acyl-carrier protein (R12193, EC 2.3.1.-). Catalysed by Kdo2-lipid IVA lauroyltransferase/acyltransferase: AWN65_05315.
  3-Deoxy-D-manno-octulosonyl-lipid IV(A) + CMP-3-deoxy-D-manno-octulosonate <=> Di[3-deoxy-D-manno-octulosonyl]-lipid IV(A) + CMP (R06285, EC 2.4.99.13). Catalysed by 3-deoxy-D-manno-octulosonic-acid transferase: AWN65_02090.

The pathway described above: Lipopolysaccharide biosynthesis - Flavobacterium covae
KEGG pathway fcv00540
Class: Metabolism > Glycan biosynthesis and metabolism
